L-leucine biosynthesis in Trametes cinnabarina

Class: Amino-acid biosynthesis. Proteins placed by automatic annotation (unreviewed entries).

Sub-pathway: L-leucine from 3-methyl-2-oxobutanoate
Step 2 of 4: 3-isopropylmalate dehydratase (EC 4.2.1.33). Genes: BN946_scf185043.g145 (A0A060SI55)
  (2R,3S)-3-isopropylmalate = (2S)-2-isopropylmalate [RHEA:32287]
Step 3 of 4: 3-isopropylmalate dehydrogenase (EC 1.1.1.85). Genes: BN946_scf185015.g74 (A0A060SHT9)
  (2R,3S)-3-isopropylmalate + NAD(+) = 4-methyl-2-oxopentanoate + CO2 + NADH [RHEA:32271]
